Quorum sensing - Treponema pedis
KEGG pathway tped02024
Organism: Treponema pedis (Prokaryotes > Bacteria > Spirochaetota > Treponema)
Genes are placed on KEGG's reference pathway by orthology. The organism may not use every step.
Class: Cellular Processes > Cellular community - prokaryotes

## Genes
aroF (TPE_0533): phospho-2-dehydro-3-deoxyheptonate aldolase [K01626; EC 2.5.1.54]
TPE_0470: AMP-binding protein [K01897; EC 6.2.1.3]
TPE_0666: AMP-binding protein [K01897; EC 6.2.1.3]
TPE_2471: long-chain-fatty-acid--CoA ligase [K01897; EC 6.2.1.3]
TPE_2295: cyclic nucleotide-binding protein [K10914]
TPE_2092: oligopeptide ABC transporter substrate-bindingprotein [K15580]
TPE_0986: solute-binding family 5 protein [K15580]
TPE_2091: oligopeptide ABC transporter permease [K15581]
TPE_0840: oligopeptide/dipeptide ABC transporter permease [K15581]
TPE_2090: peptide ABC transporter permease [K15582]
TPE_0839: oligopeptide/dipeptide ABC transporter permease [K15582]
TPE_2089: peptide ABC transporter ATPase [K15583]
TPE_0838: oligopeptide/dipeptide ABC transporter ATP-binding protein [K15583]
ykfD (TPE_2088): oligopeptide ABC transporter ATPase [K10823]
TPE_0837: oligopeptide/dipeptide ABC transporter ATP-binding protein [K10823]
TPE_1002: bacteriocin ABC transporter ATP-binding/permease [K20344]
TPE_1005: bacteriocin ABC transporter ATP-binding/permease [K20344]
TPE_1515: extracellular solute-binding protein [K02035]
TPE_2006: oligopeptide-binding protein oppA [K02035]
TPE_2139: peptide ABC transporter periplasmic peptide-binding protein [K02035]
TPE_2514: lipoprotein [K02035]
TPE_0948: ABC transporter substrate-binding protein [K02035]
TPE_0135: ABC transporter substrate-binding protein [K02035]
TPE_2517: solute-binding family 5 protein [K02035]
TPE_0949: ABC transporter permease [K02033]
TPE_0134: ABC transporter permease [K02033]
TPE_1514: nickel-transporting ATPase [K02033]
TPE_2005: oligopeptide transport system permease oppB [K02033]
TPE_2140: peptide ABC transporter permease [K02033]
TPE_2513: oligopeptide/dipeptide ABC transporter permease [K02033]
TPE_0950: ABC transporter permease [K02034]
TPE_0133: ABC transporter permease [K02034]
TPE_1513: binding-protein-dependent transport system innermembrane protein [K02034]
TPE_2004: oligopeptide transport system permease oppC [K02034]
TPE_2141: peptide ABC transporter permease [K02034]
TPE_2512: oligopeptide/dipeptide ABC transporter permease [K02034]
TPE_0951: peptide ABC transporter ATPase [K02031]
TPE_1512: oligopeptide/dipeptide ABC transporter ATPase [K02031]
TPE_0498: oligopeptide/dipeptide ABC transporter ATP-binding protein [K02031]
TPE_2142: peptide ABC transporter ATP-binding protein [K02031]
TPE_2511: oligopeptide/dipeptide ABC transporter ATP-binding protein [K02031]
TPE_2003: oligopeptide/dipeptide ABC transporter ATPase [K02031]
TPE_2510: oligopeptide/dipeptide ABC transporter ATP-binding protein [K02032]
TPE_1511: oligopeptide/dipeptide ABC transporter ATPase [K02032]
TPE_0497: oligopeptide/dipeptide ABC transporter ATP-binding protein [K02032]
TPE_2777: inner membrane protein translocase component YidC [K03217]
secE (TPE_0442): preprotein translocase subunit SecE [K03073]
secG (TPE_1527): preprotein translocase subunit SecG [K03075]
secY (TPE_2625): preprotein translocase subunit SecY [K03076]
yajC (TPE_2347): preprotein translocase subunit YajC [K03210]
secA (TPE_2285): preprotein translocase subunit SecA [K03070; EC 7.4.2.8]
sY (TPE_1972): signal recognition particle-docking protein sY [K03110]
ffh (TPE_0334): signal recognition particle protein [K03106; EC 3.6.5.4]
